Organism: Olea europaea

Inferred computationally, by protein orthology, from the curated rice pathway; names of forms and residue numbers follow that pathway's proteins.

Steps in order:

1. Cyanate lyase
Equation: HCO3- + cyanate + H+ → CO2 + carbamate
Compartment: cytosol
Catalysed by: OE9A025225, cyanate hydratase activity (EC 4.2.1.104)
Where:
  HCO3- = hydrogencarbonate
Leads to: step 2

2. carbonic anhydrase
Equation: CO2 + H2O → HCO3-
Compartment: cytosol
Catalysed by: carbonate dehydratase, carbonate dehydratase activity (EC 4.2.1.1)
Where:
  carbonate dehydratase = any of Homologues of bifunctional monodehydroascorbate reductase and carbonic anhydrasenectarin-3 precursor (LOC_OS02G33030), Homologues of bifunctional monodehydroascorbate reductase and carbonic anhydrasenectarin-3 precursor (LOC_OS08G32750), Homologues of carbonic anhydrase (LOC_OS01G45274), Homologues of carbonic anhydrase (LOC_OS09G28910)
  Homologues of bifunctional monodehydroascorbate reductase and carbonic anhydrasenectarin-3 precursor (LOC_OS02G33030) = any of OE9A110026, OE9A119765, OE9A062902
  Homologues of bifunctional monodehydroascorbate reductase and carbonic anhydrasenectarin-3 precursor (LOC_OS08G32750) = any of OE9A067253, OE9A052730, OE9A089042
  Homologues of carbonic anhydrase (LOC_OS01G45274) = any of OE9A073601, OE9A114763, OE9A071787, OE9A084575, OE9A099148
  Homologues of carbonic anhydrase (LOC_OS09G28910) = any of OE9A026054, OE9A103131, OE9A047843

Members (15): OE9A025225, OE9A026054, OE9A047843, OE9A052730, OE9A062902, OE9A067253, OE9A071787, OE9A073601, OE9A084575, OE9A089042, OE9A099148, OE9A103131, OE9A110026, OE9A114763, OE9A119765

Name of the pathway: Cyanate degradation
Plant Reactome R-OEU-1119586; GO: cyanate catabolic process (GO:0009440)

Parent pathway: Inorganic nutrients metabolism